Pathway: D-Amino acid metabolism - Pseudonocardia sp. EC080619-01
KEGG pathway pecq00470
Organism: Pseudonocardia sp. EC080619-01 (Prokaryotes > Bacteria > Actinomycetota > Pseudonocardia)
The steps and any description are KEGG's general ones. This genome's genes are matched to them by orthology.
Class: Metabolism > Metabolism of other amino acids

[Reactions]
- 2,5-Dioxopentanoate => 2-Oxoglutarate. 2,5-Dioxopentanoate + NADP+ + H2O <=> 2-Oxoglutarate + NADPH + H+ (R00264, EC 1.2.1.26). Catalysed by 2,5-dioxopentanoate dehydrogenase: AD017_12195.
- D-Arginine => 5-Guanidino-2-oxopentanoate. D-Arginine + Acceptor + H2O <=> 5-Guanidino-2-oxopentanoate + Ammonia + Reduced acceptor (R11018, EC 1.4.99.6). Catalysed by D-arginine dehydrogenase: AD017_22550.
- cis-4-Hydroxy-D-proline => 1-Pyrroline-4-hydroxy-2-carboxylate. cis-4-Hydroxy-D-proline + Oxygen <=> 1-Pyrroline-4-hydroxy-2-carboxylate + Hydrogen peroxide (R04221, EC 1.4.3.3). Catalysed by D-amino-acid oxidase: AD017_16400.
- D-Arginine => D-Ornithine. D-Arginine + H2O <=> D-Ornithine + Urea (R02458, EC 3.5.3.10). Catalysed by guanidinobutyrase / D-arginase: AD017_01625.
- D-Ornithine => 5-Amino-2-oxopentanoic acid. D-Ornithine + H2O + Oxygen <=> 5-Amino-2-oxopentanoic acid + Ammonia + Hydrogen peroxide (R02457, EC 1.4.3.3). Catalysed by D-amino-acid oxidase: AD017_16400.
- D-Arginine => 5-Guanidino-2-oxopentanoate. D-Arginine + H2O + Oxygen <=> 5-Guanidino-2-oxopentanoate + Ammonia + Hydrogen peroxide (R02923, EC 1.4.3.3). Catalysed by D-amino-acid oxidase: AD017_16400.
- L-Alanine <=> D-Alanine (R00401, EC 5.1.1.1). Catalysed by alanine racemase: AD017_17500.
- D-Alanine => D-Alanyl-D-alanine. ATP + 2 D-Alanine <=> ADP + Orthophosphate + D-Alanyl-D-alanine (R01150, EC 6.3.2.4). Catalysed by D-alanine-D-alanine ligase: AD017_06135, AD017_13420.
- D-Glutamine => D-Glutamate. D-Glutamine + H2O <=> D-Glutamate + Ammonia (R01579, EC 3.5.1.2). Catalysed by glutaminase: AD017_26720, AD017_26725; phosphoribosylformylglycinamidine synthase subunit PurQ / glutaminase: AD017_11280.
- D-Glutamate => UDP-N-acetylmuramoyl-L-alanyl-D-glutamate. ATP + UDP-N-acetylmuramoyl-L-alanine + D-Glutamate <=> ADP + Orthophosphate + UDP-N-acetylmuramoyl-L-alanyl-D-glutamate (R02783, EC 6.3.2.9). Catalysed by UDP-N-acetylmuramoylalanine--D-glutamate ligase: murD (AD017_02800).
- N-Acetyl-D-glutamate <=> N-Acetyl-L-glutamate (R13097, EC 5.1.1.25). Catalysed by L-Ala-D/L-Glu epimerase / N-acetyl-D-glutamate racemase: AD017_00315.
- L-Glutamate <=> D-Glutamate (R00260, EC 5.1.1.3). Catalysed by glutamate racemase: AD017_07215.
- L-Proline <=> D-Proline (R01255, EC 5.1.1.4). Catalysed by proline racemase: AD017_31375.
- D-Proline => 1-Pyrroline-2-carboxylate. D-Proline + Oxygen <=> 1-Pyrroline-2-carboxylate + Hydrogen peroxide (R02894, EC 1.4.3.3). Catalysed by D-amino-acid oxidase: AD017_16400.
- LL-2,6-Diaminoheptanedioate <=> meso-2,6-Diaminoheptanedioate (R02735, EC 5.1.1.7). Catalysed by diaminopimelate epimerase: AD017_05070.
- meso-2,6-Diaminoheptanedioate => L-Lysine. meso-2,6-Diaminoheptanedioate <=> L-Lysine + CO2 (R00451, EC 4.1.1.20). Catalysed by diaminopimelate decarboxylase: AD017_18675, AD017_19115.
